Organism: Sequoiadendron giganteum
Source: MapMan bin assignment (PLAZA 5.0)

Genes assigned to this bin (2):
- SEGI_18233
- SEGI_23040

MapMan bin: RNA biosynthesis > RNA polymerase II-dependent transcription > transcription co-activation > TFIId complex > component TAF14
Identifier: 15.3.4.2.9
Parent bin: RNA biosynthesis > RNA polymerase II-dependent transcription > transcription co-activation > TFIId complex
